S-adenosyl-L-methionine biosynthesis in Paraburkholderia silviterrae

Class: Amino-acid biosynthesis. Proteins placed by automatic annotation (unreviewed entries).

Sub-pathway: S-adenosyl-L-methionine from L-methionine
Step 1 of 1: methionine adenosyltransferase (EC 2.5.1.6). Genes: metK (EYW47_11425, A0A4R5MBD5)
  L-methionine + ATP + H2O = S-adenosyl-L-methionine + phosphate + diphosphate [RHEA:21080]
